Gut microbiome atlas model msp_1556: Pyruvate metabolism
Organism: Holdemania filiformis (metagenomic species pangenome msp_1556)
9 reactions.
The model file names no subsystems; reactions are grouped by the subsystem or pathway that their identifiers have in BiGG, VMH, KEGG or MetaCyc, so a group may be only a fragment of its pathway.

1. ATP:pyruvate,orthophosphate phosphotransferase, EC 2.7.9.1
   PPi + AMP + Phosphoenolpyruvate → ATP + Phosphate + Pyruvate + H+  (cytosol)

2. Acetyl-CoA:formate C-acetyltransferase, EC 2.3.1.54
   CoA + Pyruvate → Acetyl-CoA + Formate  (cytosol)

3. (S)-Malate:NADP+ oxidoreductase(oxaloacetate-decarboxylating), EC 1.1.1.38, 1.1.1.39, 1.1.1.40, 4.1.1.3
   NAD + L-Malate ⇌ NADH + CO2 + Pyruvate  (cytosol)

4. (S)-Malate:NADP+ oxidoreductase(oxaloacetate-decarboxylating), EC 1.1.1.38, 1.1.1.39, 1.1.1.40, 4.1.1.3
   NADP + L-Malate ⇌ NADPH + CO2 + Pyruvate  (cytosol)

5. Acetyl adenylate:CoA ligase (AMP-forming), EC 6.2.1.1
   CoA + Acetyl adenylate → AMP + Acetyl-CoA  (cytosol)

6. Acetate:CoA ligase (AMP-forming), EC 6.2.1.1
   PPi + Acetyl adenylate → ATP + Acetate + H+  (cytosol)

7. S-(2-Hydroxyacyl)glutathione hydrolase, EC 3.1.2.6
   H2O + (R)-S-Lactoylglutathione → GSH + H+ + D-Lactate  (cytosol)

8. NTP:pyruvate O2-phosphotransferase, EC 2.7.1.40
   Phosphoenolpyruvate + NDP → Pyruvate + NTP  (cytosol)

9. (R)-S-Lactoylglutathione methylglyoxal-lyase (isomerizing), EC 4.4.1.5
   (R)-S-Lactoylglutathione → GSH + 2-Oxopropanal  (cytosol)